Other glycan degradation - Roseibium porphyridii
KEGG pathway rpop00511
Organism: Roseibium porphyridii (Prokaryotes > Bacteria > Alphaproteobacteria > Roseibium)
Projected from a reference pathway through KEGG orthologs, so not all of it need apply to this organism.
Class: Metabolism > Glycan biosynthesis and metabolism

[Genes]
- K1718_07600: glycoside hydrolase family 2 TIM barrel-domain containing protein [K01190; EC 3.2.1.23]
- K1718_16320: family 20 glycosylhydrolase [K12373; EC 3.2.1.52]
- K1718_09045: glycoside hydrolase family 2 protein [K01192; EC 3.2.1.25]
